Fatty acid degradation - Amphritea japonica
KEGG pathway ajp00071
Organism: Amphritea japonica (Prokaryotes > Bacteria > other Gammaproteobacteria > Amphritea)
Projected from a reference pathway through KEGG orthologs, so not all of it need apply to this organism.
Class: Metabolism > Lipid metabolism

beta-Oxidation (module M00087, partly present):
1. Palmitoyl-CoA => trans-Hexadec-2-enoyl-CoA. Reaction R01279. No gene is listed for this step.
2. trans-Hexadec-2-enoyl-CoA <=> (S)-3-Hydroxyhexadecanoyl-CoA. (S)-3-Hydroxyhexadecanoyl-CoA <=> trans-Hexadec-2-enoyl-CoA + H2O (R04738, EC 4.2.1.17). Catalysed by enoyl-CoA hydratase: paaF (AMJAP_2206); 3-hydroxyacyl-CoA dehydrogenase / enoyl-CoA hydratase / 3-hydroxybutyryl-CoA epimerase / enoyl-CoA isomerase: AMJAP_2532, AMJAP_2913.
3. (S)-3-Hydroxyhexadecanoyl-CoA <=> 3-Oxopalmitoyl-CoA. (S)-3-Hydroxyhexadecanoyl-CoA + NAD+ <=> 3-Oxopalmitoyl-CoA + NADH + H+ (R04737, EC 1.1.1.35). Catalysed by 3-hydroxyacyl-CoA dehydrogenase / enoyl-CoA hydratase / 3-hydroxybutyryl-CoA epimerase / enoyl-CoA isomerase: AMJAP_2532, AMJAP_2913.
4. 3-Oxopalmitoyl-CoA <=> Tetradecanoyl-CoA + Acetyl-CoA. Tetradecanoyl-CoA + Acetyl-CoA <=> CoA + 3-Oxopalmitoyl-CoA (R03991, EC 2.3.1.16). Catalysed by acetyl-CoA acyltransferase: fadA (AMJAP_2912).
5. Tetradecanoyl-CoA => trans-Tetradec-2-enoyl-CoA. Reaction R03990. No gene is listed for this step.
6. trans-Tetradec-2-enoyl-CoA <=> (S)-3-Hydroxytetradecanoyl-CoA. (S)-3-Hydroxytetradecanoyl-CoA <=> trans-Tetradec-2-enoyl-CoA + H2O (R04740, EC 4.2.1.17). Catalysed by enoyl-CoA hydratase: paaF; 3-hydroxyacyl-CoA dehydrogenase / enoyl-CoA hydratase / 3-hydroxybutyryl-CoA epimerase / enoyl-CoA isomerase: AMJAP_2532, AMJAP_2913.
7. (S)-3-Hydroxytetradecanoyl-CoA <=> 3-Oxotetradecanoyl-CoA. (S)-3-Hydroxytetradecanoyl-CoA + NAD+ <=> 3-Oxotetradecanoyl-CoA + NADH (R04739, EC 1.1.1.35). Catalysed by 3-hydroxyacyl-CoA dehydrogenase / enoyl-CoA hydratase / 3-hydroxybutyryl-CoA epimerase / enoyl-CoA isomerase: AMJAP_2532, AMJAP_2913.
8. 3-Oxotetradecanoyl-CoA <=> Lauroyl-CoA + Acetyl-CoA. Lauroyl-CoA + Acetyl-CoA <=> CoA + 3-Oxotetradecanoyl-CoA (R03858, EC 2.3.1.16). Catalysed by acetyl-CoA acyltransferase: fadA.
9. Lauroyl-CoA => 2-trans-Dodecenoyl-CoA. Reaction R03857. No gene is listed for this step.
10. 2-trans-Dodecenoyl-CoA <=> (S)-3-Hydroxydodecanoyl-CoA. (S)-3-Hydroxydodecanoyl-CoA <=> 2-trans-Dodecenoyl-CoA + H2O (R04170, EC 4.2.1.17). Catalysed by enoyl-CoA hydratase: paaF; 3-hydroxyacyl-CoA dehydrogenase / enoyl-CoA hydratase / 3-hydroxybutyryl-CoA epimerase / enoyl-CoA isomerase: AMJAP_2532, AMJAP_2913.
11. (S)-3-Hydroxydodecanoyl-CoA <=> 3-Oxododecanoyl-CoA. (S)-3-Hydroxydodecanoyl-CoA + NAD+ <=> 3-Oxododecanoyl-CoA + NADH + H+ (R04741, EC 1.1.1.35). Catalysed by 3-hydroxyacyl-CoA dehydrogenase / enoyl-CoA hydratase / 3-hydroxybutyryl-CoA epimerase / enoyl-CoA isomerase: AMJAP_2532, AMJAP_2913.
12. 3-Oxododecanoyl-CoA <=> Decanoyl-CoA + Acetyl-CoA. Decanoyl-CoA + Acetyl-CoA <=> CoA + 3-Oxododecanoyl-CoA (R04742, EC 2.3.1.16). Catalysed by acetyl-CoA acyltransferase: fadA.
13. Decanoyl-CoA => trans-Dec-2-enoyl-CoA. Reaction R04754. No gene is listed for this step.
14. trans-Dec-2-enoyl-CoA <=> (S)-Hydroxydecanoyl-CoA. (S)-Hydroxydecanoyl-CoA <=> trans-Dec-2-enoyl-CoA + H2O (R04744, EC 4.2.1.17). Catalysed by enoyl-CoA hydratase: paaF; 3-hydroxyacyl-CoA dehydrogenase / enoyl-CoA hydratase / 3-hydroxybutyryl-CoA epimerase / enoyl-CoA isomerase: AMJAP_2532, AMJAP_2913.
15. (S)-Hydroxydecanoyl-CoA <=> 3-Oxodecanoyl-CoA. Reaction R04743. No gene is listed for this step.
16. 3-Oxodecanoyl-CoA <=> Octanoyl-CoA + Acetyl-CoA. Octanoyl-CoA + Acetyl-CoA <=> CoA + 3-Oxodecanoyl-CoA (R03778, EC 2.3.1.16). Catalysed by acetyl-CoA acyltransferase: fadA.
17. Octanoyl-CoA => trans-Oct-2-enoyl-CoA. Reaction R03777. No gene is listed for this step.
18. trans-Oct-2-enoyl-CoA <=> (S)-3-Hydroxyoctanoyl-CoA. (S)-3-Hydroxyoctanoyl-CoA <=> trans-Oct-2-enoyl-CoA + H2O (R04746, EC 4.2.1.17). Catalysed by enoyl-CoA hydratase: paaF; 3-hydroxyacyl-CoA dehydrogenase / enoyl-CoA hydratase / 3-hydroxybutyryl-CoA epimerase / enoyl-CoA isomerase: AMJAP_2532, AMJAP_2913.
19. (S)-3-Hydroxyoctanoyl-CoA <=> 3-Oxooctanoyl-CoA. (S)-3-Hydroxyoctanoyl-CoA + NAD+ <=> 3-Oxooctanoyl-CoA + NADH + H+ (R04745, EC 1.1.1.35). Catalysed by 3-hydroxyacyl-CoA dehydrogenase / enoyl-CoA hydratase / 3-hydroxybutyryl-CoA epimerase / enoyl-CoA isomerase: AMJAP_2532, AMJAP_2913.
20. 3-Oxooctanoyl-CoA <=> Hexanoyl-CoA + Acetyl-CoA. Hexanoyl-CoA + Acetyl-CoA <=> CoA + 3-Oxooctanoyl-CoA (R04747, EC 2.3.1.16). Catalysed by acetyl-CoA acyltransferase: fadA.
21. Hexanoyl-CoA => trans-Hex-2-enoyl-CoA. Reaction R04751. No gene is listed for this step.
22. trans-Hex-2-enoyl-CoA <=> (S)-Hydroxyhexanoyl-CoA. (S)-Hydroxyhexanoyl-CoA <=> trans-Hex-2-enoyl-CoA + H2O (R04749, EC 4.2.1.17). Catalysed by enoyl-CoA hydratase: paaF; 3-hydroxyacyl-CoA dehydrogenase / enoyl-CoA hydratase / 3-hydroxybutyryl-CoA epimerase / enoyl-CoA isomerase: AMJAP_2532, AMJAP_2913.
23. (S)-Hydroxyhexanoyl-CoA <=> 3-Oxohexanoyl-CoA. (S)-Hydroxyhexanoyl-CoA + NAD+ <=> 3-Oxohexanoyl-CoA + NADH + H+ (R04748, EC 1.1.1.35). Catalysed by 3-hydroxyacyl-CoA dehydrogenase / enoyl-CoA hydratase / 3-hydroxybutyryl-CoA epimerase / enoyl-CoA isomerase: AMJAP_2532, AMJAP_2913.
24. 3-Oxohexanoyl-CoA <=> Butanoyl-CoA + Acetyl-CoA. Acetyl-CoA + Butanoyl-CoA <=> CoA + 3-Oxohexanoyl-CoA (R01177, EC 2.3.1.16, 2.3.1.9). Catalysed by acetyl-CoA C-acetyltransferase: AMJAP_0179, AMJAP_2023, AMJAP_2251, AMJAP_2534, AMJAP_3103; acetyl-CoA acyltransferase: fadA.
25. Butanoyl-CoA => Crotonoyl-CoA. Reaction R01175. No gene is listed for this step.
26. Crotonoyl-CoA <=> (S)-3-Hydroxybutanoyl-CoA. (S)-3-Hydroxybutanoyl-CoA <=> Crotonoyl-CoA + H2O (R03026, EC 4.2.1.17). Catalysed by enoyl-CoA hydratase: paaF; 3-hydroxyacyl-CoA dehydrogenase / enoyl-CoA hydratase / 3-hydroxybutyryl-CoA epimerase / enoyl-CoA isomerase: AMJAP_2532, AMJAP_2913.
27. (S)-3-Hydroxybutanoyl-CoA <=> Acetoacetyl-CoA. (S)-3-Hydroxybutanoyl-CoA + NAD+ <=> Acetoacetyl-CoA + NADH + H+ (R01975, EC 1.1.1.35). Catalysed by 3-hydroxyacyl-CoA dehydrogenase / enoyl-CoA hydratase / 3-hydroxybutyryl-CoA epimerase / enoyl-CoA isomerase: AMJAP_2532, AMJAP_2913.
28. Acetoacetyl-CoA <=> Acetyl-CoA. 2 Acetyl-CoA <=> CoA + Acetoacetyl-CoA (R00238, EC 2.3.1.16, 2.3.1.9). Catalysed by acetyl-CoA C-acetyltransferase: AMJAP_0179, AMJAP_2023, AMJAP_2251, AMJAP_2534, AMJAP_3103; acetyl-CoA acyltransferase: fadA.

Further reactions:
* Hexadecanoic acid <=> Palmitoyl-CoA. ATP + Hexadecanoic acid + CoA <=> AMP + Palmitoyl-CoA + Diphosphate (R01280, EC 6.2.1.3). Catalysed by long-chain-fatty-acid---CoA ligase: fadD (AMJAP_2917).
* (S)-3-Hydroxybutanoyl-CoA <=> (R)-3-Hydroxybutanoyl-CoA (R03276, EC 5.1.2.3). Catalysed by 3-hydroxyacyl-CoA dehydrogenase / enoyl-CoA hydratase / 3-hydroxybutyryl-CoA epimerase / enoyl-CoA isomerase: AMJAP_2532, AMJAP_2913.
* Acyl-carrier protein + Long-chain fatty acid <=> Long-chain acyl-[acyl-carrier protein]. ATP + Long-chain fatty acid + Acyl-carrier protein <=> AMP + Diphosphate + Long-chain acyl-[acyl-carrier protein] (R01406, EC 6.2.1.20). Catalysed by acyl-[acyl-carrier-protein]-phospholipid O-acyltransferase / long-chain-fatty-acid--[acyl-carrier-protein] ligase: aas (AMJAP_1150).
* Glutaryl-CoA => Crotonoyl-CoA. Glutaryl-CoA + FAD <=> FADH2 + Crotonoyl-CoA + CO2 (R02487, EC 1.3.8.6). Catalysed by glutaryl-CoA dehydrogenase: gcdH (AMJAP_2314).
* cis,cis-3,6-Dodecadienoyl-CoA <=> trans,cis-Lauro-2,6-dienoyl-CoA (R04756, EC 5.3.3.8). Catalysed by 3-hydroxyacyl-CoA dehydrogenase / enoyl-CoA hydratase / 3-hydroxybutyryl-CoA epimerase / enoyl-CoA isomerase: AMJAP_2532, AMJAP_2913.
* Primary alcohol <=> Aldehyde. Primary alcohol + NAD+ <=> Aldehyde + NADH + H+ (R00623, EC 1.1.1.1). Catalysed by S-(hydroxymethyl)glutathione dehydrogenase / alcohol dehydrogenase: frmA (AMJAP_3015).
* Aldehyde <=> Fatty acid. Aldehyde + NAD+ + H2O <=> Fatty acid + NADH + H+ (R00631, EC 1.2.1.3). Catalysed by aldehyde dehydrogenase (NAD+): AMJAP_1553.

Compounds on the reference map, across all species:
CoA; Acetyl-CoA; Aldehyde; Butanoyl-CoA; Palmitoyl-CoA; Fatty acid; Primary alcohol; Acyl-carrier protein; Hexadecanoic acid; Acetoacetyl-CoA; Reduced rubredoxin; Oxidized rubredoxin; Glutarate; Hexadecanal; Glutaryl-CoA; Long-chain fatty acid; 1-Hexadecanol; Crotonoyl-CoA; (S)-3-Hydroxybutanoyl-CoA; Alkane; Lauroyl-CoA; Octanoyl-CoA; Tetradecanoyl-CoA; L-Palmitoylcarnitine; 2-trans-Dodecenoyl-CoA; omega-Hydroxy fatty acid; (R)-3-Hydroxybutanoyl-CoA; alpha-Hydroxy fatty acid; (S)-3-Hydroxyhexadecanoyl-CoA; 3-Oxopalmitoyl-CoA; (S)-3-Hydroxytetradecanoyl-CoA; 3-Oxotetradecanoyl-CoA; (S)-3-Hydroxydodecanoyl-CoA; 3-Oxododecanoyl-CoA; (S)-Hydroxydecanoyl-CoA; 3-Oxodecanoyl-CoA; (S)-3-Hydroxyoctanoyl-CoA; 3-Oxooctanoyl-CoA; (S)-Hydroxyhexanoyl-CoA; 3-Oxohexanoyl-CoA; Hexanoyl-CoA; trans-Hex-2-enoyl-CoA; trans-Hexadec-2-enoyl-CoA; trans-Tetradec-2-enoyl-CoA; Decanoyl-CoA; trans-Dec-2-enoyl-CoA; trans-Oct-2-enoyl-CoA; trans,cis-Lauro-2,6-dienoyl-CoA; cis,cis-3,6-Dodecadienoyl-CoA; Long-chain acyl-[acyl-carrier protein]

Modules complete in this genome:
* beta-Oxidation, acyl-CoA synthesis (M00086)

Related pathways:
* Citrate cycle (TCA cycle); Fatty acid biosynthesis; Glycerolipid metabolism; Glyoxylate and dicarboxylate metabolism; Butanoate metabolism
